Organism: Peucedramus taeniatus. Proteins placed by automatic annotation (unreviewed entries).

Sub-pathway: pyridoxine 5'-phosphate from D-erythrose 4-phosphate
Step 3 of 5: phosphoserine transaminase (EC 2.6.1.52). Genes: Psat1 (PEUTAE_R09850, A0A852G1H0)
  O-phospho-L-serine + 2-oxoglutarate = 3-phosphooxypyruvate + L-glutamate [RHEA:14329]

Pathway: pyridoxine 5'-phosphate biosynthesis (cofactor biosynthesis) in Peucedramus taeniatus.
